Organism: Spirodela polyrhiza
Source: MapMan bin assignment (MapMan store resource 545)

Genes assigned to this bin (2):
- spipo27g0010400
- spipo3g0078000

MapMan bin: Protein homeostasis > ubiquitin-proteasome system > ubiquitin-fold protein conjugation > Cullin-based ubiquitylation complexes > SKP1-CUL1-FBX (SCF) E3 ubiquitin ligase complexes > UBQ-E2-recruiting component RBX1
Identifier: 19.2.2.8.1.3
Parent bin: Protein homeostasis > ubiquitin-proteasome system > ubiquitin-fold protein conjugation > Cullin-based ubiquitylation complexes > SKP1-CUL1-FBX (SCF) E3 ubiquitin ligase complexes
